Organism: Erigeron canadensis
Source: MapMan bin assignment (PLAZA 5.0)

Protein kinase (3):
ECA236G3249, ECA238G0770, ECA248G1564

Protein kinase (4):
ECA240G1389, ECA246G2729, ECA236G2493, ECA232G3462

Signalling protein kinase (9):
ECA233G1945, ECA234G4412, ECA234G4709, ECA236G3493, ECA238G3938, ECA240G1993, ECA240G3484, ECA246G1633, ECA247G1658

MapMan bin: Phytohormone action > brassinosteroid > perception and signal transduction > receptor complex
Identifier: 11.3.2.1
Parent bin: Phytohormone action > brassinosteroid > perception and signal transduction
Child terms with annotated genes: Phytohormone action > brassinosteroid > perception and signal transduction > receptor complex > receptor protein kinase (BRI/BRL) (3); Phytohormone action > brassinosteroid > perception and signal transduction > receptor complex > co-receptor protein kinase (BAK/SERK) (4); Phytohormone action > brassinosteroid > perception and signal transduction > receptor complex > signalling protein kinase (BSK) (9)
